One subsystem of EMBL GEMs Micrococcus terreus CGMCC 1 7054, a genome-scale metabolic model of Micrococcus terreus CGMCC 1 7054: 3 reactions and 2 genes.
The model file names no subsystems; reactions are grouped by the subsystem or pathway that their identifiers have in BiGG, VMH, KEGG or MetaCyc, so a group may be only a fragment of its pathway.

- H+ + NADPH + O2 + Palmitoyl-CoA (n-C16:0CoA) => 2 H2O + Hexadecenoyl-CoA (n-C16:1CoA) + NADP+ in the cytosol. Palmitoyl CoA desaturase  n C160CoA   n C161CoA (EC 1.14.19.1), encoded by WP_091693025.1.
- ATP + 9 CoA + 8 FAD + 8 H2O + 8 NAD+ + Octadecanoate (n-C18:0) => 9 Acetyl-CoA + AMP + 8 FADH2 + 8 H+ + 8 NADH + Diphosphate in the cytosol. Fatty acid oxidation (octadecanoate), no gene assigned.
- Dodecanoate (n-C12:0) + 3 H+ + Malonyl-CoA + 2 NADPH => CO2 + CoA + H2O + 2 NADP+ + Tetradecanoate (n-C14:0) in the cytosol. Fatty acid synthase  n C140 (EC 2.3.1.85), encoded by WP_091694369.1.

Genes: WP_091693025.1, WP_091694369.1

Subsystem: Fatty Acid Metabolism